# Cellular respiration > glycolysis > methylglyoxal degradation > hydroxy-acyl-glutathione hydrolase (GLX2)

Organism: Cucumis sativus L.
Source: MapMan bin assignment (PLAZA 5.0)

Genes assigned to this bin (2):
- CsaV3_4G002450
- CsaV3_5G011130

Identifier: 2.1.2.2
Parent bin: Cellular respiration > glycolysis > methylglyoxal degradation
